Lipoprotein biosynthesis (signal peptide cleavage) in Micrococcus cohnii

Class: Protein modification. Proteins placed by automatic annotation (unreviewed entries).

Other members. Genes: lspA (HDA30_000247, A0A7W7GMB5), lspA (HDA30_000934, A0A7W7GNJ8)
